# RNA biosynthesis > RNA polymerase II-dependent transcription > PAF1C transcription initiation and elongation complex > VIP5/RTF1 component

Organism: Arabidopsis thaliana
Source: MapMan bin assignment (Mercator4 X4, Ensembl Plants 39)

Genes assigned to this bin (1):
- VIP5 (plus-3 domain-containing protein)

Identifier: 15.3.3.3
Parent bin: RNA biosynthesis > RNA polymerase II-dependent transcription > PAF1C transcription initiation and elongation complex
